Organism: Cenchrus purpureus
Source: MapMan bin assignment (PLAZA 5.0)

Genes assigned to this bin (5):
GWHGAORA058062, GWHGAORA016937, GWHGAORA053202, GWHGAORA028369, GWHGAORA015014

MapMan bin: Lipid metabolism > glycerolipid biosynthesis > phosphatidylcholine > aminoalcohol phosphotransferase
Identifier: 5.2.5.4
Parent bin: Lipid metabolism > glycerolipid biosynthesis > phosphatidylcholine
